Organism: Homo sapiens

Components:
ARPC1B (Actin-related protein 2/3 complex subunit 1B, UniProt O15143)
ARPC2 (Actin-related protein 2/3 complex subunit 2, UniProt O15144)
ARPC3 (Actin-related protein 2/3 complex subunit 3, UniProt O15145)
ARPC5 (Actin-related protein 2/3 complex subunit 5, UniProt O15511)
RALA (Ras-related protein Ral-A, UniProt P11233)
ARPC4 (Actin-related protein 2/3 complex subunit 4, UniProt P59998)
ACTR3 (Actin-related protein 3, UniProt P61158)
ACTR2 (Actin-related protein 2, UniProt P61160)
SORD (Sorbitol dehydrogenase, UniProt Q00796)
CHURC1 (Protein Churchill, UniProt Q8WUH1)
ARPC1A (Actin-related protein 2/3 complex subunit 1A, UniProt Q92747)
ARPC5L (Actin-related protein 2/3 complex subunit 5-like protein, UniProt Q9BPX5)
ACTR3B (Actin-related protein 3B, UniProt Q9P1U1)
ABCG2 (Broad substrate specificity ATP-binding cassette transporter ABCG2, UniProt Q9UNQ0)

hu.MAP: huMAP3_14624.1
Evidence: machine learning method evidence used in automatic assertion (ECO:0008004)

Complex: Predicted complex ABCG2-ACTR2-ACTR3-ACTR3B and others
Complex Portal accession: CPX-19494